Organism: Candida albicans SC5314. Proteins placed by automatic annotation (unreviewed entries).

Sub-pathway: CDP-diacylglycerol from sn-glycerol 3-phosphate
Step 3 of 3: phosphatidate cytidylyltransferase (EC 2.7.7.41). Genes: CDS1 (CAALFM_C504100WA, A0A1D8PNV9)
  a 1,2-diacyl-sn-glycero-3-phosphate + CTP + H(+) = a CDP-1,2-diacyl-sn-glycerol + diphosphate [RHEA:16229]

Not placed at a step:
Other members. Genes: PTH1 (CAALFM_C502260CA, A0A1D8PND1)

Pathway: CDP-diacylglycerol biosynthesis (phospholipid metabolism) in Candida albicans SC5314.
